Pathway: Exopolysaccharide biosynthesis - Arthrobacter sulfonylureivorans
KEGG pathway asuf00543
Organism: Arthrobacter sulfonylureivorans (Prokaryotes > Bacteria > Actinomycetota > Arthrobacter)
Projected from a reference pathway through KEGG orthologs, so not all of it need apply to this organism.
Class: Metabolism > Glycan biosynthesis and metabolism

[Genes]
* cysE (MNQ99_08885): serine O-acetyltransferase [K00640; EC 2.3.1.30]
* MNQ99_09045: polysaccharide pyruvyl transferase family protein [K13665]
